Organism: Schaalia turicensis ACS-279-V-Col4. Proteins placed by automatic annotation (unreviewed entries).

Other members. Genes: HMPREF9241_01516 (K0YPX5)

Pathway: phospholipid metabolism (lipid metabolism) in Schaalia turicensis ACS-279-V-Col4.
